Thiamine diphosphate biosynthesis in Williopsis jadinii

Class: Cofactor biosynthesis. Proteins placed by automatic annotation (unreviewed entries).

Sub-pathway: thiamine diphosphate from thiamine
Step 1 of 1: thiamine diphosphokinase (EC 2.7.6.2). Genes: CYBJADRAFT_128157 (A0A1E4S0W5)
  thiamine + ATP = thiamine diphosphate + AMP + H(+) [RHEA:11576]

Sub-pathway: thiamine phosphate from 4-amino-2-methyl-5-diphosphomethylpyrimidine and 4-methyl-5-(2-phosphoethyl)-thiazole
Step 1 of 1: thiamine phosphate synthase (EC 2.5.1.3); hydroxyethylthiazole kinase (EC 2.7.1.50). Genes: CYBJADRAFT_167845 (A0A1E4S169)
  4-methyl-5-(2-phosphooxyethyl)-thiazole + 4-amino-2-methyl-5-(diphosphooxymethyl)pyrimidine + H(+) = thiamine phosphate + diphosphate [RHEA:22328]
  2-(2-carboxy-4-methylthiazol-5-yl)ethyl phosphate + 4-amino-2-methyl-5-(diphosphooxymethyl)pyrimidine + 2 H(+) = thiamine phosphate + CO2 + diphosphate [RHEA:47848]
  2-[(2R,5Z)-2-carboxy-4-methylthiazol-5(2H)-ylidene]ethyl phosphate + 4-amino-2-methyl-5-(diphosphooxymethyl)pyrimidine + 2 H(+) = thiamine phosphate + CO2 + diphosphate [RHEA:47844]
  5-(2-hydroxyethyl)-4-methylthiazole + ATP = 4-methyl-5-(2-phosphooxyethyl)-thiazole + ADP + H(+) [RHEA:24212]
Step 1 of 1: thiamine phosphate synthase (EC 2.5.1.3); hydroxyethylthiazole kinase (EC 2.7.1.50). Genes: CYBJADRAFT_173251 (A0A1E4S1A2)
  2-(2-carboxy-4-methylthiazol-5-yl)ethyl phosphate + 4-amino-2-methyl-5-(diphosphooxymethyl)pyrimidine + 2 H(+) = thiamine phosphate + CO2 + diphosphate [RHEA:47848]
  4-methyl-5-(2-phosphooxyethyl)-thiazole + 4-amino-2-methyl-5-(diphosphooxymethyl)pyrimidine + H(+) = thiamine phosphate + diphosphate [RHEA:22328]
  2-[(2R,5Z)-2-carboxy-4-methylthiazol-5(2H)-ylidene]ethyl phosphate + 4-amino-2-methyl-5-(diphosphooxymethyl)pyrimidine + 2 H(+) = thiamine phosphate + CO2 + diphosphate [RHEA:47844]
  5-(2-hydroxyethyl)-4-methylthiazole + ATP = 4-methyl-5-(2-phosphooxyethyl)-thiazole + ADP + H(+) [RHEA:24212]

Not placed at a step:
Member. Genes: CYBJADRAFT_187263 (A0A0H5C7V8)
  N(6)-(pyridoxal phosphate)-L-lysyl-[4-amino-5-hydroxymethyl-2-methylpyrimidine phosphate synthase] + L-histidyl-[4-amino-5-hydroxymethyl-2-methylpyrimidine phosphate synthase] + 2 Fe(3+) + 4 H2O = L-lysyl-[4-amino-5-hydroxymethyl-2-methylpyrimidine phosphate synthase] + (2S)-2-amino-5-hydroxy-4-oxopentanoyl-[4-amino-5-hydroxymethyl-2-methylpyrimidine phosphate synthase] + 4-amino-2-methyl-5-(phosphooxymethyl)pyrimidine + 3-oxopropanoate + 2 Fe(2+) + 2 H(+) [RHEA:65756]
